Organism: Gallus gallus

Ligands in cell-cell communication lists:
ANGPTL4: listed by ConnectomeDB2025; inferred from the human pair; PMID 21841165

Receptor: CLDN5